Organism: Setaria viridis
Source: MapMan bin assignment (PLAZA 5.0)

Genes assigned to this bin (1):
- LOC117864281 (beta-ketoacyl-[acyl-carrier-protein] synthase III, chloroplastic)

MapMan bin: Lipid metabolism > fatty acid biosynthesis > plastidial fatty acid synthase (ptFAS) system > ketoacyl-ACP synthase (ptKAS) activities > ketoacyl-ACP synthase III
Identifier: 5.1.4.2.3
Parent bin: Lipid metabolism > fatty acid biosynthesis > plastidial fatty acid synthase (ptFAS) system > ketoacyl-ACP synthase (ptKAS) activities
